Organism: Glycine max
Source: MapMan bin assignment (PLAZA 5.0)

Kinase (1):
LOC100801351

Monophosphate glycosylase (1):
- LOC100795266 (pseudouridine-5'-phosphate glycosidase)

MapMan bin: Nucleotide metabolism > pyrimidines > catabolism > pseudouridine catabolic pathway
Identifier: 6.2.4.7
Parent bin: Nucleotide metabolism > pyrimidines > catabolism
Child terms with annotated genes: Nucleotide metabolism > pyrimidines > catabolism > pseudouridine catabolic pathway > pseudouridine kinase (PUKI) (1); Nucleotide metabolism > pyrimidines > catabolism > pseudouridine catabolic pathway > pseudouridine monophosphate glycosylase (PUMY) (1)
